Organism: Coprobacter fastidiosus NSB1 = JCM 33896. Proteins placed by automatic annotation (unreviewed entries).

Sub-pathway: D-ribulose 5-phosphate from D-glucose 6-phosphate (oxidative stage)
Step 1 of 3: glucose-6-phosphate dehydrogenase (NADP(+)) (EC 1.1.1.49); glucose-6-phosphate dehydrogenase [NAD(P)(+)] (EC 1.1.1.363). Genes: zwf (BC742_0143, A0A495WKC7)
  D-glucose 6-phosphate + NADP(+) = 6-phospho-D-glucono-1,5-lactone + NADPH + H(+) [RHEA:15841]
Step 2 of 3: 6-phosphogluconolactonase (EC 3.1.1.31). Genes: pgl (BC742_0144, A0A495WJ17)
  6-phospho-D-glucono-1,5-lactone + H2O = 6-phospho-D-gluconate + H(+) [RHEA:12556]
Step 3 of 3: phosphogluconate dehydrogenase (NADP(+)-dependent, decarboxylating) (EC 1.1.1.44). Genes: BC742_0142 (A0A495WH94)
  6-phospho-D-gluconate + NADP(+) = D-ribulose 5-phosphate + CO2 + NADPH [RHEA:10116]

Pathway: pentose phosphate pathway (carbohydrate degradation) in Coprobacter fastidiosus NSB1 = JCM 33896.
